MapMan bin: Carbohydrate metabolism > starch metabolism > degradation > hydrolysis and phosphorolysis > starch-debranching activities > isoamylase (ISA3)
Species: Amborella trichopoda
Database: MapMan bin assignment (PLAZA 5.0)
Identifier: 3.2.3.3.2.1
Parent bin: Carbohydrate metabolism > starch metabolism > degradation > hydrolysis and phosphorolysis > starch-debranching activities

Genes assigned to this bin (1):
- ATR0684G064
